# Pantothenate and CoA biosynthesis - Frankia casuarinae
KEGG pathway fra00770
Organism: Frankia casuarinae (Prokaryotes > Bacteria > Actinomycetota > Frankia)
Genes are placed on KEGG's reference pathway by orthology. The organism may not use every step.
Class: Metabolism > Metabolism of cofactors and vitamins

Pantothenate biosynthesis, valine/L-aspartate => pantothenate (module M00119, complete in this genome):
(1) L-Valine <=> 3-Methyl-2-oxobutanoic acid. L-Valine + 2-Oxoglutarate <=> 3-Methyl-2-oxobutanoic acid + L-Glutamate (R01214, EC 2.6.1.42). Catalysed by branched-chain amino acid aminotransferase: Francci3_3631.
(2) 3-Methyl-2-oxobutanoic acid => 2-Dehydropantoate. 5,10-Methylenetetrahydrofolate + 3-Methyl-2-oxobutanoic acid + H2O <=> Tetrahydrofolate + 2-Dehydropantoate (R01226, EC 2.1.2.11). Catalysed by 3-methyl-2-oxobutanoate hydroxymethyltransferase: Francci3_3149.
(3) 2-Dehydropantoate <=> (R)-Pantoate. (R)-Pantoate + NADP+ <=> 2-Dehydropantoate + NADPH + H+ (R02472, EC 1.1.1.169). Catalysed by 2-dehydropantoate 2-reductase: Francci3_1861.
(4) New starting compound: L-Aspartate => beta-Alanine. L-Aspartate <=> beta-Alanine + CO2 (R00489, EC 4.1.1.11). Catalysed by aspartate 1-decarboxylase: Francci3_4376, Francci3_1112.
(5) (R)-Pantoate + beta-Alanine => Pantothenate. ATP + (R)-Pantoate + beta-Alanine <=> AMP + Diphosphate + Pantothenate (R02473, EC 6.3.2.1). Catalysed by pantoate--beta-alanine ligase: Francci3_4375.

Coenzyme A biosynthesis, pantothenate => CoA (module M00120, complete in this genome):
(1) Pantothenate => D-4'-Phosphopantothenate. ATP + Pantothenate <=> ADP + D-4'-Phosphopantothenate (R03018, EC 2.7.1.33). Catalysed by type III pantothenate kinase: Francci3_4379.
(2) D-4'-Phosphopantothenate => (R)-4'-Phosphopantothenoyl-L-cysteine. CTP + D-4'-Phosphopantothenate + L-Cysteine <=> CMP + Diphosphate + (R)-4'-Phosphopantothenoyl-L-cysteine (R04231, EC 6.3.2.5). Catalysed by phosphopantothenoylcysteine decarboxylase / phosphopantothenate---cysteine ligase: Francci3_3193.
(3) (R)-4'-Phosphopantothenoyl-L-cysteine => Pantetheine 4'-phosphate. (R)-4'-Phosphopantothenoyl-L-cysteine <=> Pantetheine 4'-phosphate + CO2 (R03269, EC 4.1.1.36). Catalysed by phosphopantothenoylcysteine decarboxylase / phosphopantothenate---cysteine ligase: Francci3_3193.
(4) Pantetheine 4'-phosphate <=> Dephospho-CoA. ATP + Pantetheine 4'-phosphate <=> Diphosphate + Dephospho-CoA (R03035, EC 2.7.7.3). Catalysed by pantetheine-phosphate adenylyltransferase: Francci3_3605.
(5) Dephospho-CoA => CoA. ATP + Dephospho-CoA <=> ADP + CoA (R00130, EC 2.7.1.24). Catalysed by dephospho-CoA kinase: Francci3_1625.

Further reactions:
* CoA + Apo-[acyl-carrier protein] => Acyl-carrier protein + Adenosine 3',5'-bisphosphate. CoA + Apo-[acyl-carrier protein] <=> Adenosine 3',5'-bisphosphate + Acyl-carrier protein (R01625, EC 2.7.8.7). Catalysed by holo-[acyl-carrier protein] synthase: Francci3_0620.
* Pyruvate => (S)-2-Acetolactate. (S)-2-Acetolactate + CO2 <=> 2 Pyruvate (R00226, EC 2.2.1.6). Catalysed by acetolactate synthase I/II/III large subunit: Francci3_3640; acetolactate synthase I/III small subunit: Francci3_3639.
* (S)-2-Acetolactate => (R)-2,3-Dihydroxy-3-methylbutanoate. (R)-2,3-Dihydroxy-3-methylbutanoate + NADP+ <=> (S)-2-Acetolactate + NADPH + H+ (R04439, EC 1.1.1.86). Catalysed by ketol-acid reductoisomerase: Francci3_3638.
* (R)-2,3-Dihydroxy-3-methylbutanoate => 3-Methyl-2-oxobutanoic acid. (R)-2,3-Dihydroxy-3-methylbutanoate <=> 3-Methyl-2-oxobutanoic acid + H2O (R04441, EC 4.2.1.9). Catalysed by dihydroxy-acid dehydratase: Francci3_4515.
* Pantetheine => Pantetheine 4'-phosphate. ATP + Pantetheine <=> ADP + Pantetheine 4'-phosphate (R02971, EC 2.7.1.33). Catalysed by type III pantothenate kinase: Francci3_4379.
* N-((R)-Pantothenoyl)-L-cysteine => (R)-4'-Phosphopantothenoyl-L-cysteine. ATP + N-((R)-Pantothenoyl)-L-cysteine <=> ADP + (R)-4'-Phosphopantothenoyl-L-cysteine (R04391, EC 2.7.1.33). Catalysed by type III pantothenate kinase: Francci3_4379.

Modules complete in this genome:
* Valine/isoleucine biosynthesis, pyruvate => valine / 2-oxobutanoate => isoleucine (M00019)
* Pantothenate biosynthesis, valine/L-aspartate => pantothenate (M00119)
* Coenzyme A biosynthesis, pantothenate => CoA (M00120)
